Lysine biosynthesis in Roseovarius mucosus SMR3

Genome GCF_002080415.1 (Alphaproteobacteria); 11 of 12 orthologous groups present.

- MetL1, Aspartate kinase (COG0527; EC 2.7.2.4): ROSMUCSMR3_RS05510 (WP_081506688.1, 412 aa), ROSMUCSMR3_RS10760 (WP_081507313.1, 478 aa)
- Asd, Aspartate-semialdehyde dehydrogenase (COG0136; EC 1.2.1.11): ROSMUCSMR3_RS09615 (WP_008281229.1, 340 aa)
- DapA, 4-hydroxy-tetrahydrodipicolinate synthase (COG0329; EC 4.3.3.7): ROSMUCSMR3_RS08605 (WP_037297888.1, 291 aa), ROSMUCSMR3_RS18575 (WP_008282002.1, 319 aa)
- DapB, 4-hydroxy-tetrahydrodipicolinate reductase (COG0289; EC 1.17.1.8): ROSMUCSMR3_RS14815 (WP_081507813.1, 272 aa)
- DapD, Tetrahydrodipicolinate N-succinyltransferase (COG2171; EC 2.3.1.117): ROSMUCSMR3_RS03625 (WP_081506483.1, 275 aa)
- AbgB, N-acetyldiaminopimelate deacetylase (COG1473; EC 3.5.1.47): ROSMUCSMR3_RS03385 (WP_081506451.1, 387 aa), ROSMUCSMR3_RS11320 (WP_081507381.1, 382 aa), ROSMUCSMR3_RS18620 (WP_081508332.1, 386 aa)
- DapF, Diaminopimelate epimerase (COG0253; EC 5.1.1.7): ROSMUCSMR3_RS15190 (WP_081507851.1, 277 aa)
- LysA, Diaminopimelate decarboxylase (COG0019; EC 4.1.1.20): ROSMUCSMR3_RS02660 (WP_008283175.1, 364 aa), ROSMUCSMR3_RS05400 (WP_081506678.1, 376 aa), ROSMUCSMR3_RS09650 (WP_081507189.1, 421 aa)
- ARO8, 2-aminoadipate aminotransferase (COG1167; EC 2.6.1.39): ROSMUCSMR3_RS07620 (WP_081506930.1, 492 aa), ROSMUCSMR3_RS12110 (WP_081507463.1, 491 aa), ROSMUCSMR3_RS19845 (WP_081508495.1, 453 aa)
- LysX, LysW-2-aminoadipate ligase (COG0189; EC 6.3.2.43): ROSMUCSMR3_RS01945 (WP_081506273.1, 469 aa), ROSMUCSMR3_RS06340 (WP_081506790.1, 311 aa)
- Saccharopine reductase, EC 1.5.1.10 (COG1748): ROSMUCSMR3_RS02655 (WP_081506360.1, 412 aa), ROSMUCSMR3_RS04060 (WP_081506542.1, 380 aa)
Not found in this genome: Lys2b (COG3320)
